Pathway: Glycerolipid metabolism - Atribacter laminatus
KEGG pathway alam00561
Organism: Atribacter laminatus (Prokaryotes > Bacteria > Atribacterota > Atribacter)
The steps and any description are KEGG's general ones. This genome's genes are matched to them by orthology.
Class: Metabolism > Lipid metabolism

## Acylglycerol degradation (module M00098, partly present)
Step 1: Triacylglycerol => 1,2-Diacyl-sn-glycerol. Triacylglycerol + H2O <=> 1,2-Diacyl-sn-glycerol + Fatty acid (R02250, EC 3.1.1.3). Catalysed by triacylglycerol lipase: RT761_01196.
Step 2: 1,2-Diacyl-sn-glycerol => 1-Acylglycerol. 1,2-Diacyl-sn-glycerol + H2O <=> 1-Acylglycerol + Fatty acid (R02687, EC 3.1.1.3). Catalysed by triacylglycerol lipase: RT761_01196.
Step 3: 1-Acylglycerol => Glycerol. Reaction R01351. No gene is listed for this step.

## Further reactions
1-Acyl-sn-glycerol 3-phosphate => Phosphatidate. Phosphatidate + CoA <=> 1-Acyl-sn-glycerol 3-phosphate + Acyl-CoA (R02241, EC 2.3.1.51). Catalysed by 1-acyl-sn-glycerol-3-phosphate acyltransferase: plsC (RT761_02633).
Glycerol => sn-Glycerol 3-phosphate. ATP + Glycerol <=> ADP + sn-Glycerol 3-phosphate (R00847, EC 2.7.1.30). Catalysed by glycerol kinase: glpK_2 (RT761_00608).
Acyl phosphate + sn-Glycerol 3-phosphate => 1-Acyl-sn-glycerol 3-phosphate. Acyl phosphate + sn-Glycerol 3-phosphate <=> 1-Acyl-sn-glycerol 3-phosphate + Orthophosphate (R12241, EC 2.3.1.275). Catalysed by acyl phosphate:glycerol-3-phosphate acyltransferase: plsY (RT761_01512).
Glycerol <=> Glycerone. Glycerol + NAD+ <=> Glycerone + NADH + H+ (R01034, EC 1.1.1.6). Catalysed by glycerol dehydrogenase: dthD_1 (RT761_00663), dthD_2 (RT761_00667).
Glycerone => Glycerone phosphate. Phosphoenolpyruvate + Glycerone <=> Pyruvate + Glycerone phosphate (R01012, EC 2.7.1.121). Catalysed by phosphoenolpyruvate---glycerone phosphotransferase subunit DhaK: dhaK (RT761_00654); phosphoenolpyruvate---glycerone phosphotransferase subunit DhaL: dhaL (RT761_00653).
D-Glycerate => 2-Phospho-D-glycerate. D-Glycerate + ATP <=> 2-Phospho-D-glycerate + ADP (R08572, EC 2.7.1.165). Catalysed by glycerate 2-kinase: garK (RT761_01116).
Acyl-[acyl-carrier protein] => Acyl phosphate. Acyl-[acyl-carrier protein] + Orthophosphate <=> Acyl phosphate + Acyl-carrier protein (R12240, EC 2.3.1.274). Catalysed by phosphate acyltransferase: plsX (RT761_00086).
